A KEGG organism pathway
Organism: Haemophilus sp. oral taxon 036 (Prokaryotes > Bacteria > other Gammaproteobacteria > Haemophilus)
Genes are placed on KEGG's reference pathway by orthology. The organism may not use every step.

Reaction sequence 1
1. Oxaloacetate => Phosphoenolpyruvate. ATP + Oxaloacetate <=> ADP + Phosphoenolpyruvate + CO2 (R00341, EC 4.1.1.49). Catalysed by phosphoenolpyruvate carboxykinase (ATP): pckA (C3V42_05695).
2. Phosphoenolpyruvate <=> 2-Phospho-D-glycerate. 2-Phospho-D-glycerate <=> Phosphoenolpyruvate + H2O (R00658, EC 4.2.1.11). Catalysed by enolase 1/2/3: eno (C3V42_01915).
3. 2-Phospho-D-glycerate <=> 3-Phospho-D-glycerate (R01518, EC 5.4.2.11). Catalysed by 2,3-bisphosphoglycerate-dependent phosphoglycerate mutase: C3V42_04415.
4. 3-Phospho-D-glycerate <=> 3-Phospho-D-glyceroyl phosphate. ATP + 3-Phospho-D-glycerate <=> ADP + 3-Phospho-D-glyceroyl phosphate (R01512, EC 2.7.2.3). Catalysed by phosphoglycerate kinase: C3V42_04840.
5. 3-Phospho-D-glyceroyl phosphate <=> D-Glyceraldehyde 3-phosphate. D-Glyceraldehyde 3-phosphate + Orthophosphate + NAD+ <=> 3-Phospho-D-glyceroyl phosphate + NADH + H+ (R01061, EC 1.2.1.12). Catalysed by glyceraldehyde 3-phosphate dehydrogenase (phosphorylating): gap (C3V42_07520).
6. D-Glyceraldehyde 3-phosphate <=> Glycerone phosphate (R01015, EC 5.3.1.1). Catalysed by triosephosphate isomerase (TIM): C3V42_04040.
7. Glycerone phosphate + D-Glyceraldehyde 3-phosphate <=> D-Fructose 1,6-bisphosphate. D-Fructose 1,6-bisphosphate <=> Glycerone phosphate + D-Glyceraldehyde 3-phosphate (R01068, EC 4.1.2.13). Catalysed by fructose-bisphosphate aldolase, class II: C3V42_04845.
8. D-Fructose 1,6-bisphosphate => D-Fructose 6-phosphate. D-Fructose 1,6-bisphosphate + H2O <=> D-Fructose 6-phosphate + Orthophosphate (R00762, EC 3.1.3.11). Catalysed by fructose-1,6-bisphosphatase II: glpX (C3V42_03950); fructose-1,6-bisphosphatase I: C3V42_00865.

Reaction sequence 2
1. Pyruvate + Thiamin diphosphate => 2-(alpha-Hydroxyethyl)thiamine diphosphate. Pyruvate + Thiamin diphosphate <=> 2-(alpha-Hydroxyethyl)thiamine diphosphate + CO2 (R00014, EC 1.2.4.1). Catalysed by pyruvate dehydrogenase E1 component: aceE (C3V42_01135).
2. 2-(alpha-Hydroxyethyl)thiamine diphosphate + Enzyme N6-(lipoyl)lysine <=> [Dihydrolipoyllysine-residue acetyltransferase] S-acetyldihydrolipoyllysine + Thiamin diphosphate (R03270, EC 1.2.4.1). Catalysed by pyruvate dehydrogenase E1 component: aceE.
3. [Dihydrolipoyllysine-residue acetyltransferase] S-acetyldihydrolipoyllysine <=> Acetyl-CoA + Enzyme N6-(dihydrolipoyl)lysine. Acetyl-CoA + Enzyme N6-(dihydrolipoyl)lysine <=> CoA + [Dihydrolipoyllysine-residue acetyltransferase] S-acetyldihydrolipoyllysine (R02569, EC 2.3.1.12). Catalysed by pyruvate dehydrogenase E2 component (dihydrolipoyllysine-residue acetyltransferase): aceF (C3V42_01130).
* Alternative to steps 1-3: Pyruvate => Acetyl-CoA. Pyruvate + CoA + NAD+ <=> Acetyl-CoA + CO2 + NADH + H+ (R00209, EC 1.2.1.104). Catalysed by pyruvate dehydrogenase E1 component: aceE; dihydrolipoyl dehydrogenase: lpdA (C3V42_01125); pyruvate dehydrogenase E2 component (dihydrolipoyllysine-residue acetyltransferase): aceF.
4. Enzyme N6-(dihydrolipoyl)lysine <=> Enzyme N6-(lipoyl)lysine. Enzyme N6-(dihydrolipoyl)lysine + NAD+ <=> Enzyme N6-(lipoyl)lysine + NADH + H+ (R07618, EC 1.8.1.4). Catalysed by dihydrolipoyl dehydrogenase: lpdA.

Reaction sequence 3 (genes listed for only part of it)
1. alpha-D-Glucose => alpha-D-Glucose 6-phosphate. Reaction R01786 or R02189 or R09085. No gene is listed for this step.
2. alpha-D-Glucose 6-phosphate <=> D-Fructose 6-phosphate (R13199, EC 5.3.1.9). Catalysed by glucose-6-phosphate isomerase: C3V42_00855.
3. D-Fructose 6-phosphate => D-Fructose 1,6-bisphosphate. ATP + D-Fructose 6-phosphate <=> ADP + D-Fructose 1,6-bisphosphate (R00756, EC 2.7.1.11). Catalysed by 6-phosphofructokinase 1: pfkA (C3V42_06525).
4. D-Fructose 1,6-bisphosphate <=> Glycerone phosphate + D-Glyceraldehyde 3-phosphate. Reaction R01068 (C3V42_04845), as in step 7 of reaction sequence 1.
5. Glycerone phosphate <=> D-Glyceraldehyde 3-phosphate. Reaction R01015 (C3V42_04040), as in step 6 of reaction sequence 1.
6. D-Glyceraldehyde 3-phosphate <=> 3-Phospho-D-glyceroyl phosphate. Reaction R01061 (gap), as in step 5 of reaction sequence 1.
7. 3-Phospho-D-glyceroyl phosphate <=> 3-Phospho-D-glycerate. Reaction R01512 (C3V42_04840), as in step 4 of reaction sequence 1.
8. 3-Phospho-D-glycerate <=> 2-Phospho-D-glycerate. Reaction R01518 (C3V42_04415), as in step 3 of reaction sequence 1.
9. 2-Phospho-D-glycerate <=> Phosphoenolpyruvate. Reaction R00658 (eno), as in step 2 of reaction sequence 1.
10. Phosphoenolpyruvate => Pyruvate. ATP + Pyruvate <=> ADP + Phosphoenolpyruvate (R00200, EC 2.7.1.40). Catalysed by pyruvate kinase: pyk (C3V42_00840).

Further reactions
* alpha-D-Glucose <=> beta-D-Glucose (R01602, EC 5.1.3.3). Catalysed by aldose 1-epimerase: galM (C3V42_06860).
* alpha-D-Glucose 6-phosphate <=> beta-D-Glucose 6-phosphate (R02739, EC 5.1.3.15, 5.3.1.9). Catalysed by glucose-6-phosphate 1-epimerase: C3V42_08605; glucose-6-phosphate isomerase: C3V42_00855.
* alpha-D-Glucose 6-phosphate <=> beta-D-Fructose 6-phosphate (R02740, EC 5.3.1.9). Catalysed by glucose-6-phosphate isomerase: C3V42_00855.
* D-Glucose 1-phosphate => alpha-D-Glucose. D-Glucose 1-phosphate + H2O <=> alpha-D-Glucose + Orthophosphate (R00947, EC 3.1.3.10). Catalysed by glucose-1-phosphatase: C3V42_03105.
* D-Glucose => alpha-D-Glucose 6-phosphate. Protein N(pi)-phospho-L-histidine + D-Glucose <=> Protein histidine + alpha-D-Glucose 6-phosphate (R02738, EC 2.7.1.199). Catalysed by sugar PTS system EIIA component: C3V42_07690.
* Salicin => Salicin 6-phosphate. Protein N(pi)-phospho-L-histidine + Salicin <=> Protein histidine + Salicin 6-phosphate (R04394, EC 2.7.1.-). Catalysed by sugar PTS system EIIA component: C3V42_07690.
* Arbutin => Arbutin 6-phosphate. Protein N(pi)-phospho-L-histidine + Arbutin <=> Protein histidine + Arbutin 6-phosphate (R05132, EC 2.7.1.-). Catalysed by sugar PTS system EIIA component: C3V42_07690.

The pathway described above: Glycolysis / Gluconeogenesis - Haemophilus sp. oral taxon 036
KEGG pathway hay00010
Class: Metabolism > Carbohydrate metabolism

Glycolysis is the process of converting glucose into pyruvate and generating small amounts of ATP (energy) and NADH (reducing power). It is a central pathway that produces important precursor metabolites: six-carbon compounds of glucose-6P and fructose-6P and three-carbon compounds of glycerone-P, glyceraldehyde-3P, glycerate-3P, phosphoenolpyruvate, and pyruvate. Acetyl-CoA, another important precursor metabolite, is produced by oxidative decarboxylation of pyruvate. When the enzyme genes of this pathway are examined in completely sequenced genomes, the reaction steps of three-carbon compounds from glycerone-P to pyruvate form a conserved core module, which is found in almost all organisms and which sometimes contains operon structures in bacterial genomes. Gluconeogenesis is a synthesis pathway of glucose from noncarbohydrate precursors. It is essentially a reversal of glycolysis with minor variations of alternative paths.

Modules complete in this genome
* Glycolysis, core module involving three-carbon compounds (M00002)
* Gluconeogenesis, oxaloacetate => fructose-6P (M00003)
* Pyruvate oxidation, pyruvate => acetyl-CoA (M00307)
